# RNA processing > RNA modification > histidine-tRNA maturation > histidine-tRNA guanylyltransferase (ICA)

Organism: Carpinus fangiana
Source: MapMan bin assignment (PLAZA 5.0)

Genes assigned to this bin (2):
- Cfa023086
- Cfa002771

Identifier: 16.5.10.1
Parent bin: RNA processing > RNA modification > histidine-tRNA maturation
